16S rRNA modification in Athalassotoga saccharophila NAS-01

Genome GCF_009936215.1 (Thermotogota); 11 of 16 orthologous groups present.

- RsmA, 16S rRNA A1518 and A1519 N6-dimethyltransferase RsmA/KsgA/DIM1 (COG0030; EC 2.1.1.182): ATHSA_RS02590 (WP_161847626.1, 250 aa)
- RsmB, 16S rRNA C967 or C1407 C5-methylase, RsmB/RsmF family (COG0144; EC 2.1.1.176): ATHSA_RS08740 (WP_161848712.1, 410 aa)
- RsmC, 16S rRNA G1207 or 23S rRNA G1835 methylase RsmC/RlmG (COG2813; EC 2.1.1.172;EC 2.1.1.174): ATHSA_RS05270 (WP_161848090.1, 196 aa)
- RsmD, 16S rRNA G966 N2-methylase RsmD (COG0742; EC 2.1.1.171): ATHSA_RS08930 (WP_232060085.1, 180 aa)
- RsmE, 16S rRNA U1498 N3-methylase RsmE (COG1385; EC 2.1.1.193): ATHSA_RS03910 (WP_161847849.1, 224 aa)
- RsmG, 16S rRNA G527 N7-methylase RsmG (COG0357; EC 2.1.1.170): ATHSA_RS00120 (WP_161847171.1, 216 aa)
- RmsH, 16S rRNA C1402 N4-methylase RsmH (COG0275; EC 2.1.1.199): ATHSA_RS04670 (WP_161847982.1, 286 aa)
- RsmI, 16S rRNA C1402 (ribose-2'-O) methylase RsmI (COG0313; EC 2.1.1.198): ATHSA_RS00110 (WP_161847169.1, 220 aa)
- RimM, 16S rRNA maturation factor RimM (COG0806): ATHSA_RS03830 (WP_161847835.1, 165 aa)
- RsuA, 16S rRNA U516 or 23S rRNA U2605 pseudouridylate synthase RsuA (COG1187; EC 5.4.99.19): ATHSA_RS00920 (WP_161847320.1, 235 aa)
- YbeY, 16S rRNA maturation RNase YbeY (COG0319): ATHSA_RS00620 (WP_197739177.1, 141 aa)
Not found in this genome: IMP4 (COG2136), Nop10 (COG2260), Tsr3 (COG2042), GAR1 (COG3277), RlmE (COG0293)
